Glutathione biosynthesis in Pelistega ratti

Class: Sulfur metabolism. Proteins placed by automatic annotation (unreviewed entries).

Sub-pathway: glutathione from L-cysteine and L-glutamate
Step 1 of 2: glutamate--cysteine ligase (EC 6.3.2.2). Genes: gshA (F9B74_02935, A0A6L9Y4A2)
  L-cysteine + L-glutamate + ATP = gamma-L-glutamyl-L-cysteine + ADP + phosphate + H(+) [RHEA:13285]
Step 2 of 2: glutathione synthase (EC 6.3.2.3). Genes: gshB (F9B74_07815, A0A6L9Y8L4)
  gamma-L-glutamyl-L-cysteine + glycine + ATP = glutathione + ADP + phosphate + H(+) [RHEA:13557]
